MapMan bin: Protein modification > acetylation > NatC N-terminal acetylase complex > auxiliary component NAA35
Species: Lonicera japonica
Database: MapMan bin assignment (PLAZA 5.0)
Identifier: 18.2.3.2
Parent bin: Protein modification > acetylation > NatC N-terminal acetylase complex

Genes assigned to this bin (1):
- Lj7A435G51
